Organism: Secale cereale
Source: MapMan bin assignment (PLAZA 5.0)

Genes assigned to this bin (4):
GWHGASIY038411, GWHGASIY026045, GWHGASIY030507, GWHGASIY027867

MapMan bin: Coenzyme metabolism > chlorophyll metabolism > chlorophyll biosynthesis > protochlorophyllide oxidoreductase (POR) activities > light-dependent POR chaperone (CPP1)
Identifier: 7.13.1.4.2
Parent bin: Coenzyme metabolism > chlorophyll metabolism > chlorophyll biosynthesis > protochlorophyllide oxidoreductase (POR) activities
